UDP-alpha-D-glucuronate biosynthesis in Anaerococcus nagyae

Class: Nucleotide-sugar biosynthesis. Proteins placed by automatic annotation (unreviewed entries).

Sub-pathway: UDP-alpha-D-glucuronate from UDP-alpha-D-glucose
Step 1 of 1: UDP-glucose 6-dehydrogenase (EC 1.1.1.22). Genes: DXA39_07570 (A0A3E2TGC6), DXA39_00335 (A0A3E2TKJ2)
  UDP-alpha-D-glucose + 2 NAD(+) + H2O = UDP-alpha-D-glucuronate + 2 NADH + 3 H(+) [RHEA:23596]
